MapMan bin: signalling > receptor kinases > leucine rich repeat VII;signalling > receptor kinases > leucine rich repeat III
Species: Chlamydomonas reinhardtii
Database: MapMan bin assignment (MapMan 3, JGI v5.5)
Parent bin: signalling > receptor kinases > leucine rich repeat VII;signalling > receptor kinases

Genes assigned to this bin (1):
- CHLRE_03g144324v5 (uncharacterized protein)
